NUP210: predicted functional interactions
Reactome functional interaction network. Organism: Homo sapiens.

- NUP210 has a predicted functional interaction (classifier score) with AHCTF1 (0.90), ATG16L1 (0.93).